Phenylalanine, tyrosine and tryptophan biosynthesis - Niveispirillum cyanobacteriorum
KEGG pathway ncb00400
Organism: Niveispirillum cyanobacteriorum (Prokaryotes > Bacteria > Alphaproteobacteria > Niveispirillum)
Derived from the reference map by orthology, which does not show that the pathway is active here.
Class: Metabolism > Amino acid metabolism

[Shikimate pathway, phosphoenolpyruvate + erythrose-4P => chorismate (module M00022, complete in this genome)]
(1) Phosphoenolpyruvate + D-Erythrose 4-phosphate => 2-Dehydro-3-deoxy-D-arabino-heptonate 7-phosphate. Phosphoenolpyruvate + D-Erythrose 4-phosphate + H2O <=> 2-Dehydro-3-deoxy-D-arabino-heptonate 7-phosphate + Orthophosphate (R01826, EC 2.5.1.54). Catalysed by 3-deoxy-7-phosphoheptulonate synthase: C0V82_03540.
(2) 2-Dehydro-3-deoxy-D-arabino-heptonate 7-phosphate => 3-Dehydroquinate. 2-Dehydro-3-deoxy-D-arabino-heptonate 7-phosphate <=> 3-Dehydroquinate + Orthophosphate (R03083, EC 4.2.3.4). Catalysed by 3-dehydroquinate synthase: C0V82_13445.
(3) 3-Dehydroquinate <=> 3-Dehydroshikimate. 3-Dehydroquinate <=> 3-Dehydroshikimate + H2O (R03084, EC 4.2.1.10). Catalysed by 3-dehydroquinate dehydratase II: aroQ (C0V82_04045), aroQ (C0V82_17950).
(4) 3-Dehydroshikimate <=> Shikimate. Shikimate + NADP+ <=> 3-Dehydroshikimate + NADPH + H+ (R02413, EC 1.1.1.25). Catalysed by shikimate dehydrogenase: C0V82_12040.
(5) Shikimate => Shikimate 3-phosphate. ATP + Shikimate <=> ADP + Shikimate 3-phosphate (R02412, EC 2.7.1.71). Catalysed by shikimate kinase: C0V82_13440.
(6) Shikimate 3-phosphate <=> 5-O-(1-Carboxyvinyl)-3-phosphoshikimate. Phosphoenolpyruvate + Shikimate 3-phosphate <=> Orthophosphate + 5-O-(1-Carboxyvinyl)-3-phosphoshikimate (R03460, EC 2.5.1.19). Catalysed by 3-phosphoshikimate 1-carboxyvinyltransferase: aroA (C0V82_10920).
(7) 5-O-(1-Carboxyvinyl)-3-phosphoshikimate => Chorismate. 5-O-(1-Carboxyvinyl)-3-phosphoshikimate <=> Chorismate + Orthophosphate (R01714, EC 4.2.3.5). Catalysed by chorismate synthase: C0V82_17020.

[Tryptophan biosynthesis, chorismate => tryptophan (module M00023, complete in this genome)]
(1) Chorismate => Anthranilate. Chorismate + Ammonia <=> Anthranilate + Pyruvate + H2O (R00985, EC 4.1.3.27). Catalysed by anthranilate synthase component I: C0V82_02595; anthranilate synthase component II: C0V82_01925. Alternatively: Chorismate + L-Glutamine <=> Anthranilate + Pyruvate + L-Glutamate (R00986, EC 4.1.3.27). Catalysed by anthranilate synthase component I: C0V82_02595; anthranilate synthase component II: C0V82_01925.
(2) Anthranilate <=> N-(5-Phospho-D-ribosyl)anthranilate. N-(5-Phospho-D-ribosyl)anthranilate + Diphosphate <=> Anthranilate + 5-Phospho-alpha-D-ribose 1-diphosphate (R01073, EC 2.4.2.18). Catalysed by anthranilate phosphoribosyltransferase: trpD (C0V82_01930).
(3) N-(5-Phospho-D-ribosyl)anthranilate <=> 1-(2-Carboxyphenylamino)-1-deoxy-D-ribulose 5-phosphate (R03509, EC 5.3.1.24). Catalysed by phosphoribosylanthranilate isomerase: C0V82_10740.
(4) 1-(2-Carboxyphenylamino)-1-deoxy-D-ribulose 5-phosphate <=> Indoleglycerol phosphate. 1-(2-Carboxyphenylamino)-1-deoxy-D-ribulose 5-phosphate <=> Indoleglycerol phosphate + CO2 + H2O (R03508, EC 4.1.1.48). Catalysed by indole-3-glycerol phosphate synthase: C0V82_01935.
(5) Indoleglycerol phosphate <=> L-Tryptophan. L-Serine + Indoleglycerol phosphate <=> L-Tryptophan + D-Glyceraldehyde 3-phosphate + H2O (R02722, EC 4.2.1.20). Catalysed by tryptophan synthase alpha chain: C0V82_07855; tryptophan synthase beta chain: trpB (C0V82_10245).

[Phenylalanine biosynthesis, chorismate => phenylpyruvate => phenylalanine (module M00024, complete in this genome)]
(1) Chorismate <=> Prephenate (R01715, EC 5.4.99.5). Catalysed by chorismate mutase / prephenate dehydratase: C0V82_11680.
(2) Prephenate => Phenylpyruvate. Prephenate <=> Phenylpyruvate + H2O + CO2 (R01373, EC 4.2.1.51, 4.2.1.91). Catalysed by cyclohexadienyl dehydratase: C0V82_24565; prephenate dehydratase: C0V82_16965; chorismate mutase / prephenate dehydratase: C0V82_11680.
(3) Phenylpyruvate <=> L-Phenylalanine. L-Phenylalanine + 2-Oxoglutarate <=> Phenylpyruvate + L-Glutamate (R00694, EC 2.6.1.1, 2.6.1.57, 2.6.1.9). Catalysed by aspartate aminotransferase: C0V82_04735; histidinol-phosphate aminotransferase: C0V82_16775; aromatic-amino-acid transaminase: C0V82_16880.

[Tyrosine biosynthesis, chorismate => arogenate => tyrosine (module M00040, complete in this genome)]
(1) Chorismate <=> Prephenate. Reaction R01715 (C0V82_11680), as in step 1 of module M00024.
(2) Prephenate => L-Arogenate. Oxaloacetate + L-Arogenate <=> L-Aspartate + Prephenate (R01731, EC 2.6.1.57). Catalysed by aromatic-amino-acid transaminase: C0V82_16880.
(3) L-Arogenate => L-Tyrosine. L-Arogenate + NAD+ <=> L-Tyrosine + CO2 + NADH + H+ (R00732, EC 1.3.1.43). Catalysed by cyclohexadieny/prephenate dehydrogenase: C0V82_11760.

[Tyrosine biosynthesis, chorismate => HPP => tyrosine (module M00025, partly present)]
(1) Chorismate <=> Prephenate. Reaction R01715 (C0V82_11680), as in step 1 of module M00024.
(2) Prephenate <=> 3-(4-Hydroxyphenyl)pyruvate. Prephenate + NAD+ <=> 3-(4-Hydroxyphenyl)pyruvate + CO2 + NADH + H+ (R01728, EC 1.3.1.12). Catalysed by cyclohexadieny/prephenate dehydrogenase: C0V82_11760.
(3) 3-(4-Hydroxyphenyl)pyruvate <=> L-Tyrosine. L-Tyrosine + 2-Oxoglutarate <=> 3-(4-Hydroxyphenyl)pyruvate + L-Glutamate (R00734, EC 2.6.1.1, 2.6.1.57, 2.6.1.9). Catalysed by aspartate aminotransferase: C0V82_04735; histidinol-phosphate aminotransferase: C0V82_16775; aromatic-amino-acid transaminase: C0V82_16880.

[Further reactions]
L-Arogenate => L-Phenylalanine. L-Arogenate <=> L-Phenylalanine + H2O + CO2 (R00691, EC 4.2.1.51, 4.2.1.91). Catalysed by cyclohexadienyl dehydratase: C0V82_24565; prephenate dehydratase: C0V82_16965; chorismate mutase / prephenate dehydratase: C0V82_11680.
3-Dehydroshikimate => 3,4-Dihydroxybenzoate. 3-Dehydroshikimate <=> 3,4-Dihydroxybenzoate + H2O (R01627, EC 4.2.1.118). Catalysed by 3-dehydroshikimate dehydratase: C0V82_17945.
Shikimate <=> 3-Dehydroshikimate. Shikimate + NAD+ <=> 3-Dehydroshikimate + NADH + H+ (R06847, EC 1.1.1.24). Catalysed by quinate/shikimate dehydrogenase (NAD+): C0V82_17955.
Indoleglycerol phosphate <=> Indole. Indoleglycerol phosphate <=> Indole + D-Glyceraldehyde 3-phosphate (R02340, EC 4.2.1.20). Catalysed by tryptophan synthase alpha chain: C0V82_07855; tryptophan synthase beta chain: trpB.
Indole => L-Tryptophan. L-Serine + Indole <=> L-Tryptophan + H2O (R00674, EC 4.2.1.20). Catalysed by tryptophan synthase alpha chain: C0V82_07855; tryptophan synthase beta chain: trpB.
L-Phenylalanine => L-Tyrosine. Tetrahydrobiopterin + L-Phenylalanine + Oxygen <=> Dihydrobiopterin + L-Tyrosine + H2O (R01795, EC 1.14.16.1). Catalysed by phenylalanine-4-hydroxylase: C0V82_10720.
Quinate <=> 3-Dehydroquinate. Quinate + NAD+ <=> 3-Dehydroquinate + NADH + H+ (R01872, EC 1.1.1.24). Catalysed by quinate/shikimate dehydrogenase (NAD+): C0V82_17955.

[Modules complete in this genome]
Shikimate pathway, phosphoenolpyruvate + erythrose-4P => chorismate (M00022)
Tryptophan biosynthesis, chorismate => tryptophan (M00023)
Phenylalanine biosynthesis, chorismate => phenylpyruvate => phenylalanine (M00024)
Tyrosine biosynthesis, chorismate => arogenate => tyrosine (M00040)
